L1CAM interactions

Organism: Dictyostelium discoideum
Source: Reactome R-DDI-373760

Inferred computationally, by protein orthology, from the curated human pathway; names of forms and residue numbers follow that pathway's proteins.

Evidence (PubMed): 9211984, 14709786, 18760361, 19356150, 17189949

Parent pathway: Axon guidance
Sub-pathways:
- Signal transduction by L1
- Recycling pathway of L1

Genes (sub-pathways included) (13): ap1b1, ap2a1-1, ap2s1, apm2, chcA, clc, glkA, nek4, pakA, pakB, pakC, pakD, rac1A